Pathway: Histidine metabolism - Vagococcus fluvialis
KEGG pathway vfv00340
Organism: Vagococcus fluvialis (Prokaryotes > Bacteria > Bacilli > Vagococcus)
The steps and any description are KEGG's general ones. This genome's genes are matched to them by orthology.
Class: Metabolism > Amino acid metabolism

## Histidine degradation, histidine => N-formiminoglutamate => glutamate (module M00045, complete in this genome)
(1) L-Histidine => Urocanate. L-Histidine <=> Urocanate + Ammonia (R01168, EC 4.3.1.3). Catalysed by histidine ammonia-lyase: hutH (K5K99_06940).
(2) Urocanate => 4-Imidazolone-5-propanoate. 4-Imidazolone-5-propanoate <=> Urocanate + H2O (R02914, EC 4.2.1.49). Catalysed by urocanate hydratase: K5K99_06970.
(3) 4-Imidazolone-5-propanoate => N-Formimino-L-glutamate. 4-Imidazolone-5-propanoate + H2O <=> N-Formimino-L-glutamate (R02288, EC 3.5.2.7). Catalysed by imidazolonepropionase: hutI (K5K99_06965).
(4) N-Formimino-L-glutamate => N-Formyl-L-glutamate. Reaction R02286. No gene is listed for this step.
(5) N-Formyl-L-glutamate => L-Glutamate. Reaction R00525. No gene is listed for this step.
Alternative to steps 4-5: N-Formimino-L-glutamate <=> L-Glutamate. 5-Formiminotetrahydrofolate + L-Glutamate <=> Tetrahydrofolate + N-Formimino-L-glutamate (R02287, EC 2.1.2.5). Catalysed by glutamate formiminotransferase / 5-formyltetrahydrofolate cyclo-ligase: ftcD (K5K99_06915).

## Further reactions
3-(Imidazol-4-yl)-2-oxopropyl phosphate <=> L-Histidinol phosphate. L-Histidinol phosphate + 2-Oxoglutarate <=> 3-(Imidazol-4-yl)-2-oxopropyl phosphate + L-Glutamate (R03243, EC 2.6.1.9). Catalysed by histidinol-phosphate aminotransferase: hisC (K5K99_08520).
L-Histidinol phosphate => L-Histidinol. L-Histidinol phosphate + H2O <=> L-Histidinol + Orthophosphate (R03013, EC 3.1.3.15). Catalysed by histidinol-phosphatase (PHP family): K5K99_11160.
Imidazole-4-acetaldehyde => Imidazole-4-acetate. Imidazole-4-acetaldehyde + NAD+ + H2O <=> Imidazole-4-acetate + NADH + H+ (R04065, EC 1.2.1.3). Catalysed by aldehyde dehydrogenase (NAD+): K5K99_11060, K5K99_11835.
Urocanate => Dihydrourocanate. Dihydrourocanate + Acceptor <=> Urocanate + Reduced acceptor (R10330, EC 1.3.99.33). Catalysed by urocanate reductase: K5K99_01000.

## Modules complete in this genome
Histidine degradation, histidine => N-formiminoglutamate => glutamate (M00045)
